Methionine biosynthesis in Candidatus Evansia muelleri

Genome GCA_000953435.1 (Gammaproteobacteria); 5 of 10 orthologous groups present.

- ThrA, Homoserine dehydrogenase (COG0460; EC 1.1.1.3): CEM_025 (CDZ16297.1, 432 aa)
  (1) L-homoserine + NAD(+) = L-aspartate 4-semialdehyde + NADH + H(+). (2) L-homoserine + NADP(+) = L-aspartate 4-semialdehyde + NADPH + H(+)
- MetC, Cystathionine gamma-synthase (COG0626; EC 2.5.1.48): CEM_182 (CDZ16449.1, 400 aa)
  O-succinyl-L-homoserine + L-cysteine = L,L-cystathionine + succinate + H(+)
- MET2, Homoserine O-acetyltransferase (COG2021; EC 2.3.1.31): CEM_006 (CDZ16282.1, 362 aa)
  L-homoserine + acetyl-CoA = O-acetyl-L-homoserine + CoA
- MetH1, Methionine synthase I (cobalamin-dependent), methyltransferase domain (COG0646; EC 2.1.1.13): CEM_150 (CDZ16418.1, 1229 aa)
  (6S)-5-methyl-5,6,7,8-tetrahydrofolate + L-homocysteine = (6S)-5,6,7,8-tetrahydrofolate + L-methionine
- MetH2, Methionine synthase I, cobalamin-binding domain (COG1410; EC 2.1.1.13): CEM_150 (CDZ16418.1, 1229 aa)
  (6S)-5-methyl-5,6,7,8-tetrahydrofolate + L-homocysteine = (6S)-5,6,7,8-tetrahydrofolate + L-methionine
Not found in this genome: MetA (COG1897), MET17 (COG2873), MetE (COG0620), MetK (COG0192), MetK2 (COG1812)
